23S rRNA modification in Halotia branconii CENA392

Genome GCF_029953635.1 (Cyanobacteriota); 4 of 12 orthologous groups present.

- RlmN, 23S rRNA A2503 and tRNA A37 adenine C2-methylase RlmN (COG0820; EC 2.1.1.192): QI031_RS22515 (WP_281481845.1, 357 aa)
  (1) adenosine(2503) in 23S rRNA + 2 reduced [2Fe-2S]-[ferredoxin] + 2 S-adenosyl-L-methionine = 2-methyladenosine(2503) in 23S rRNA + 5'-deoxyadenosine + L-methionine + 2 oxidized [2Fe-2S]-[ferredoxin] + S-adenosyl-L-homocysteine. (2) adenosine(37) in tRNA + 2 reduced [2Fe-2S]-[ferredoxin] + 2 S-adenosyl-L-methionine = 2-methyladenosine(37) in tRNA + 5'-deoxyadenosine + L-methionine + 2 oxidized [2Fe-2S]-[ferredoxin] + S-adenosyl-L-homocysteine
- RlhA, 23S rRNA C2501 and tRNA U34 5'-hydroxylation protein RlhA/YrrN/YrrO (COG0826): QI031_RS19430 (WP_281481297.1, 856 aa)
- RluA, 23S rRNA- or tRNA-specific pseudouridine synthase RluA (COG0564; EC 5.4.99.28;EC 5.4.99.29): QI031_RS17775 (WP_281480983.1, 531 aa), QI031_RS21540 (WP_281481673.1, 314 aa)
  uridine(32) in tRNA = pseudouridine(32) in tRNA; uridine(746) in 23S rRNA = pseudouridine(746) in 23S rRNA
- MrnC, 23S rRNA maturation mini-RNase III (COG1939; EC 3.1.26.-): QI031_RS00995 (WP_281483381.1, 160 aa)
Not found in this genome: RlmE (COG0293), RlmF (COG3129), RlmH (COG1576), RlmJ (COG2961), RlmK (COG1092), RlmL (COG0116), RlmM (COG2933), YhaM (COG3481)
